Amino acid metabolism > glutamate group amino acid biosynthesis > glutamate-derived amino acids > ornithine > N-acetylglutamate kinase
Cucumis sativus, MapMan bin assignment (MapMan store resource 536)

Identifier: 4.1.1.1.2
Parent bin: Amino acid metabolism > glutamate group amino acid biosynthesis > glutamate-derived amino acids > ornithine

Genes assigned to this bin (1):
- csav3_2g031570
